One subsystem of Gut microbiome atlas model msp_1861, a genome-scale metabolic model of unclassified Fusobacterium (metagenomic species pangenome msp_1861): 10 reactions.
The model file names no subsystems; reactions are grouped by the subsystem or pathway that their identifiers have in BiGG, VMH, KEGG or MetaCyc, so a group may be only a fragment of its pathway.

1. L-Alanine:tRNA(Ala) ligase (AMP-forming), EC 6.1.1.7
   ATP + L-Alanine + H+ + tRNA(Ala) → PPi + AMP + L-Alanyl-tRNA  (cytosol)

2. L-Asparagine:tRNA(Asn) ligase (AMP-forming), EC 6.1.1.22
   ATP + H+ + L-Asparagine + tRNA(Asn) → PPi + AMP + Asn-tRNA(Asn)  (cytosol)

3. L-Cysteine:tRNA(Cys) ligase (AMP-forming), EC 6.1.1.16
   ATP + H+ + L-Cysteine + tRNA(Cys) → PPi + AMP + L-Cysteinyl-tRNA(Cys)  (cytosol)

4. Glycine:tRNA(Gly) ligase (AMP-forming), EC 6.1.1.14
   ATP + Glycine + H+ + tRNA(Gly) → PPi + AMP + Glycyl-tRNA(Gly)  (cytosol)

5. L-Histidine:tRNA(His) ligase (AMP-forming), EC 6.1.1.21
   ATP + H+ + L-Histidine + tRNA(His) → PPi + AMP + L-Histidyl-tRNA(His)  (cytosol)

6. L-Isoleucine:tRNA(Ile) ligase (AMP-forming), EC 6.1.1.5
   ATP + H+ + L-Isoleucine + tRNA(Ile) → PPi + AMP + L-Isoleucyl-tRNA(Ile)  (cytosol)

7. L-Methionine:tRNAMet ligase (AMP-forming), EC 6.1.1.10
   ATP + L-Methionine + H+ + tRNA(Met) → PPi + AMP + L-Methionyl-tRNA  (cytosol)

8. L-Phenylalanine:tRNA(Ala) ligase (AMP-forming), EC 6.1.1.20
   ATP + L-Phenylalanine + H+ + tRNA(Phe) → PPi + AMP + L-Phenylalanyl-tRNA(Phe)  (cytosol)

9. L-Serine:tRNA(Ser) ligase (AMP-forming), EC 6.1.1.11
   ATP + L-Serine + tRNA(Ser) → PPi + AMP + L-Seryl-tRNA(Ser)  (cytosol)

10. L-Threonine:tRNA(Thr) ligase (AMP-forming), EC 6.1.1.3
   ATP + L-Threonine + tRNA(Thr) → PPi + AMP + L-Threonyl-tRNA(Thr)  (cytosol)

Subsystem: Aminoacyl-tRNA biosynthesis